AGORA2 Streptococcus vestibularis ATCC 49124: Pyrimidine catabolism
Organism: Streptococcus vestibularis ATCC 49124
16 reactions and 18 genes.

1. ATP:2-deoxy-5-hydroxymethylcytidine-5-diphosphate phosphotransferase
   2-Deoxy-5-hydroxymethylcytidine-5-diphosphate + ATP ⇌ 2-Deoxy-5-hydroxymethylcytidine-5-triphosphate + ADP  (cytosol)
   Genes: WP_003097258.1

2. DCMP Deaminase, EC 3.5.4.12
   dCMP + H2O + H+ ⇌ dUMP + Ammonium  (cytosol)
   Genes: HMPREF9425_RS01260

3. 5-Nucleotidase (dUMP), EC 3.1.3.5, 3.1.3.89
   dUMP + H2O → Deoxyuridine + phosphate  (cytosol)
   Genes: HMPREF9425_RS09100

4. dCTP aminohydrolase (dUMP-forming)
   dCTP + 2 H2O → dUMP + Ammonium + Diphosphate  (cytosol)
   Genes: WP_003096787.1 or HMPREF9425_RS05495 or WP_003097396.1

5. NAD dependent dihydoorotic acid dehydrogenase
   (S)-dihydroorotate + NAD+ → H+ + NADH + Orotate  (cytosol)
   Genes: 889206.3.783_11.peg or 889206.3.784_10.peg

6. DUTP Diphosphatase, EC 3.6.1.-, 3.6.1.23, 3.6.1.9
   dUTP + H2O → dUMP + H+ + Diphosphate  (cytosol)
   Genes: (WP_003095942.1 or HMPREF9425_RS00855) or (HMPREF9425_RS08265 or WP_002949256.1)

7. 5-Nucleotidase (UMP), EC 3.1.3.5
   H2O + UMP → phosphate + Uridine  (cytosol)
   Genes: HMPREF9425_RS09100

8. Pyrimidine-Nucleoside Phosphorylase (Uracil), EC 2.4.2.2, 2.4.2.3
   phosphate + Uridine ⇌ alpha-D-Ribose 1-phosphate + uracil  (cytosol)
   Genes: (EL076_RS04125 or HMPREF9425_RS05505) or HMPREF9425_RS04845

9. pyrimidine nucleoside phosphorylase cytosine, EC 2.4.2.2
   cytosine + alpha-D-Ribose 1-phosphate ⇌ Cytidine + phosphate  (cytosol)
   Genes: EL076_RS04125 or HMPREF9425_RS05505

10. Cytidine Deaminase, EC 3.5.4.5
   Cytidine + H2O + H+ → Ammonium + Uridine  (cytosol)
   Genes: (WP_003097396.1 or WP_003096787.1 or HMPREF9425_RS05495) or HMPREF9425_RS06285

11. 5-Nucleotidase (dCMP), EC 3.1.3.5, 3.1.3.89
   dCMP + H2O → Deoxycytidine + phosphate  (cytosol)
   Genes: HMPREF9425_RS09100

12. Deoxycytidine Deaminase, EC 3.5.4.5
   Deoxycytidine + H2O + H+ → Deoxyuridine + Ammonium  (cytosol)
   Genes: (WP_003097396.1 or WP_003096787.1 or HMPREF9425_RS05495) or HMPREF9425_RS06285

13. 5-Nucleotidase (CMP), EC 3.1.3.5, 3.1.3.91
   CMP + H2O → Cytidine + phosphate  (cytosol)
   Genes: HMPREF9425_RS09100

14. 5-Nucleotidase (dTMP), EC 3.1.3.35, 3.1.3.5, 3.1.3.89
   dTMP + H2O → phosphate + Thymidine  (cytosol)
   Genes: HMPREF9425_RS09100

15. 5, 6-Dihydrouracil:NAD+ Oxidoreductase, EC 1.3.1.1
   5,6-dihydrouracil + NAD+ → H+ + NADH + uracil  (cytosol)
   Genes: HMPREF9425_RS06135 or EL076_RS03430

16. 5, 6-Dihydrothymine:NAD+ Oxidoreductase, EC 1.3.1.1
   H+ + NADH + Thymine → 5,6-dihydrothymine + NAD+  (cytosol)
   Genes: HMPREF9425_RS06135 or EL076_RS03430

Genes: WP_003097258.1, WP_003097396.1, WP_003096787.1, HMPREF9425_RS05495, HMPREF9425_RS06285, HMPREF9425_RS01260, 889206.3.783_11.peg, 889206.3.784_10.peg, WP_003095942.1, HMPREF9425_RS00855, HMPREF9425_RS08265, WP_002949256.1, HMPREF9425_RS09100, EL076_RS04125, HMPREF9425_RS05505, HMPREF9425_RS04845, HMPREF9425_RS06135, EL076_RS03430